# Protein homeostasis > ubiquitin-proteasome system > membrane-associated protein degradation

Organism: Zostera marina
Source: MapMan bin assignment (PLAZA 5.0)

Protein homeostasis > ubiquitin-proteasome system > membrane-associated protein degradation > CDC48-NPL4-UFD1 chaperone complex (7):
Zosma01g03170, Zosma01g24380, Zosma02g14740, Zosma03g20210, Zosma03g33950, Zosma04g25440, Zosma05g26200

Protein homeostasis > ubiquitin-proteasome system > membrane-associated protein degradation > ER-associated protein degradation (ERAD) (21):
Zosma01g09920, Zosma01g16520, Zosma01g34530, Zosma03g08920, Zosma04g03270, Zosma04g15230, Zosma04g21410, Zosma05g01190, Zosma05g07910, Zosma05g13180, Zosma05g13250, Zosma05g17390, Zosma05g20840, Zosma05g21160, Zosma05g29940, Zosma05g32790, Zosma06g01730, Zosma06g09990, Zosma06g27220, Zosma06g28650, Zosma06g30170

Protein homeostasis > ubiquitin-proteasome system > membrane-associated protein degradation > chloroplast-associated protein degradation (CHLORAD) (2):
Zosma01g32240, Zosma04g26880

Protein homeostasis > ubiquitin-proteasome system > membrane-associated protein degradation > lipid droplet-associated protein degradation (LDAD) (1):
Zosma01g02690

Protein homeostasis > ubiquitin-proteasome system > membrane-associated protein degradation > inner nuclear membrane-associated protein degradation (INMAD) (1):
Zosma01g28490

Identifier: 19.2.4
Parent bin: Protein homeostasis > ubiquitin-proteasome system
Child terms with annotated genes: Protein homeostasis > ubiquitin-proteasome system > membrane-associated protein degradation > CDC48-NPL4-UFD1 chaperone complex (7); Protein homeostasis > ubiquitin-proteasome system > membrane-associated protein degradation > ER-associated protein degradation (ERAD) (21); Protein homeostasis > ubiquitin-proteasome system > membrane-associated protein degradation > chloroplast-associated protein degradation (CHLORAD) (2); Protein homeostasis > ubiquitin-proteasome system > membrane-associated protein degradation > lipid droplet-associated protein degradation (LDAD) (1); Protein homeostasis > ubiquitin-proteasome system > membrane-associated protein degradation > inner nuclear membrane-associated protein degradation (INMAD) (1)
